Pathway: Pantothenate and CoA biosynthesis - Candidatus Nitrosotenuis chungbukensis
KEGG pathway nck00770
Organism: Candidatus Nitrosotenuis chungbukensis (Prokaryotes > Archaea > Nitrososphaerota > Nitrosotenuis)
Projected from a reference pathway through KEGG orthologs, so not all of it need apply to this organism.
Class: Metabolism > Metabolism of cofactors and vitamins

[Reactions]
* (R)-Pantoate => (R)-4-Phosphopantoate. ATP + (R)-Pantoate <=> ADP + (R)-4-Phosphopantoate (R09378, EC 2.7.1.169). Catalysed by pantoate kinase: QVH35_03835.
* (R)-4-Phosphopantoate => D-4'-Phosphopantothenate. ATP + (R)-4-Phosphopantoate + beta-Alanine <=> AMP + Diphosphate + D-4'-Phosphopantothenate (R09379, EC 6.3.2.36). Catalysed by 4-phosphopantoate---beta-alanine ligase: QVH35_03830.
* Dephospho-CoA => CoA. GTP + Dephospho-CoA <=> GDP + CoA (R12608, EC 2.7.1.237). Catalysed by GTP-dependent dephospho-CoA kinase: QVH35_11235.
* L-Valine <=> 3-Methyl-2-oxobutanoic acid. L-Valine + 2-Oxoglutarate <=> 3-Methyl-2-oxobutanoic acid + L-Glutamate (R01214, EC 2.6.1.42). Catalysed by branched-chain amino acid aminotransferase: QVH35_01980.
* CoA + Apo-[acyl-carrier protein] => Acyl-carrier protein + Adenosine 3',5'-bisphosphate. CoA + Apo-[acyl-carrier protein] <=> Adenosine 3',5'-bisphosphate + Acyl-carrier protein (R01625, EC 2.7.8.7). Catalysed by holo-[acyl-carrier protein] synthase: QVH35_02315.
* Pyruvate => (S)-2-Acetolactate. (S)-2-Acetolactate + CO2 <=> 2 Pyruvate (R00226, EC 2.2.1.6). Catalysed by acetolactate synthase I/II/III large subunit: ilvB (QVH35_10470); acetolactate synthase I/III small subunit: ilvN (QVH35_10460).
* (S)-2-Acetolactate => (R)-2,3-Dihydroxy-3-methylbutanoate. (R)-2,3-Dihydroxy-3-methylbutanoate + NADP+ <=> (S)-2-Acetolactate + NADPH + H+ (R04439, EC 1.1.1.86). Catalysed by ketol-acid reductoisomerase: ilvC (QVH35_09910).
* (R)-2,3-Dihydroxy-3-methylbutanoate => 3-Methyl-2-oxobutanoic acid. (R)-2,3-Dihydroxy-3-methylbutanoate <=> 3-Methyl-2-oxobutanoic acid + H2O (R04441, EC 4.2.1.9). Catalysed by dihydroxy-acid dehydratase: ilvD (QVH35_09430).

[Modules complete in this genome]
* Valine/isoleucine biosynthesis, pyruvate => valine / 2-oxobutanoate => isoleucine (M00019)
